GDP-L-fucose biosynthesis via de novo pathway in Vibrio ezurae NBRC 102218

Class: Nucleotide-sugar biosynthesis. Proteins placed by automatic annotation (unreviewed entries).

Sub-pathway: GDP-L-fucose from GDP-alpha-D-mannose
Step 2 of 2: GDP-L-fucose synthase (EC 1.1.1.271). Genes: fcl (VEZ01S_19_00550, U3B0Z3)
  GDP-beta-L-fucose + NADP(+) = GDP-4-dehydro-alpha-D-rhamnose + NADPH + H(+) [RHEA:18885]
